Entner-Doudoroff pathway in Nocardioides thalensis

Class: Carbohydrate metabolism. Proteins placed by automatic annotation (unreviewed entries).

Member: phosphogluconate dehydratase (EC 4.2.1.12). Genes: edd (HNR19_003907, A0A853C7K4)
  6-phospho-D-gluconate = 2-dehydro-3-deoxy-6-phospho-D-gluconate + H2O [RHEA:17277]
